# Histidine metabolism - Streptomyces luomodiensis
KEGG pathway sluo00340
Organism: Streptomyces luomodiensis (Prokaryotes > Bacteria > Actinomycetota > Streptomyces)
Projected from a reference pathway through KEGG orthologs, so not all of it need apply to this organism.
Class: Metabolism > Amino acid metabolism

Histidine biosynthesis, PRPP => histidine (module M00026, complete in this genome)
1) 5-Phospho-alpha-D-ribose 1-diphosphate <=> 1-(5-Phospho-D-ribosyl)-ATP. 1-(5-Phospho-D-ribosyl)-ATP + Diphosphate <=> ATP + 5-Phospho-alpha-D-ribose 1-diphosphate (R01071, EC 2.4.2.17). Catalysed by ATP phosphoribosyltransferase: hisG (PS467_34105).
2) 1-(5-Phospho-D-ribosyl)-ATP => Phosphoribosyl-AMP. 1-(5-Phospho-D-ribosyl)-ATP + H2O <=> Phosphoribosyl-AMP + Diphosphate (R04035, EC 3.6.1.31). Catalysed by phosphoribosyl-ATP pyrophosphohydrolase: PS467_34100.
3) Phosphoribosyl-AMP => 5-(5-Phospho-D-ribosylaminoformimino)-1-(5-phosphoribosyl)-imidazole-4-carboxamide. Phosphoribosyl-AMP + H2O <=> 5-(5-Phospho-D-ribosylaminoformimino)-1-(5-phosphoribosyl)-imidazole-4-carboxamide (R04037, EC 3.5.4.19). Catalysed by phosphoribosyl-AMP cyclohydrolase: hisI (PS467_11945).
4) 5-(5-Phospho-D-ribosylaminoformimino)-1-(5-phosphoribosyl)-imidazole-4-carboxamide <=> N-(5'-Phospho-D-1'-ribulosylformimino)-5-amino-1-(5''-phospho-D-ribosyl)-4-imidazolecarboxamide (R04640, EC 5.3.1.16). Catalysed by phosphoribosyl isomerase A: priA (PS467_12000).
5) N-(5'-Phospho-D-1'-ribulosylformimino)-5-amino-1-(5''-phospho-D-ribosyl)-4-imidazolecarboxamide => D-erythro-1-(Imidazol-4-yl)glycerol 3-phosphate. N-(5'-Phospho-D-1'-ribulosylformimino)-5-amino-1-(5''-phospho-D-ribosyl)-4-imidazolecarboxamide + L-Glutamine <=> D-erythro-1-(Imidazol-4-yl)glycerol 3-phosphate + 1-(5'-Phosphoribosyl)-5-amino-4-imidazolecarboxamide + L-Glutamate (R04558, EC 4.3.2.10). Catalysed by imidazole glycerol-phosphate synthase subunit HisF: hisF (PS467_11990); imidazole glycerol-phosphate synthase subunit HisH: hisH (PS467_12005).
6) D-erythro-1-(Imidazol-4-yl)glycerol 3-phosphate => 3-(Imidazol-4-yl)-2-oxopropyl phosphate. D-erythro-1-(Imidazol-4-yl)glycerol 3-phosphate <=> 3-(Imidazol-4-yl)-2-oxopropyl phosphate + H2O (R03457, EC 4.2.1.19). Catalysed by imidazoleglycerol-phosphate dehydratase: hisB (PS467_12015).
7) 3-(Imidazol-4-yl)-2-oxopropyl phosphate <=> L-Histidinol phosphate. L-Histidinol phosphate + 2-Oxoglutarate <=> 3-(Imidazol-4-yl)-2-oxopropyl phosphate + L-Glutamate (R03243, EC 2.6.1.9). Catalysed by histidinol-phosphate aminotransferase: cobC (PS467_11175), PS467_12020, hisC (PS467_21010).
8) L-Histidinol phosphate => L-Histidinol. L-Histidinol phosphate + H2O <=> L-Histidinol + Orthophosphate (R03013, EC 3.1.3.15). Catalysed by histidinol-phosphatase: hisN (PS467_27130).
9) L-Histidinol => L-Histidinal. L-Histidinol + NAD+ <=> L-Histidinal + NADH + H+ (R03012, EC 1.1.1.23). Catalysed by histidinol dehydrogenase: hisD (PS467_12025).
10) L-Histidinal => L-Histidine. L-Histidinal + H2O + NAD+ <=> L-Histidine + NADH + H+ (R01163, EC 1.1.1.23). Catalysed by histidinol dehydrogenase: hisD.

Histidine degradation, histidine => N-formiminoglutamate => glutamate (module M00045, partly present)
1) L-Histidine => Urocanate. L-Histidine <=> Urocanate + Ammonia (R01168, EC 4.3.1.3). Catalysed by histidine ammonia-lyase: hutH (PS467_17825), PS467_40780.
2) Urocanate => 4-Imidazolone-5-propanoate. 4-Imidazolone-5-propanoate <=> Urocanate + H2O (R02914, EC 4.2.1.49). Catalysed by urocanate hydratase: PS467_17590.
3) 4-Imidazolone-5-propanoate => N-Formimino-L-glutamate. 4-Imidazolone-5-propanoate + H2O <=> N-Formimino-L-glutamate (R02288, EC 3.5.2.7). Catalysed by imidazolonepropionase: hutI (PS467_17575).
4) N-Formimino-L-glutamate => N-Formyl-L-glutamate. Reaction R02286. No gene is listed for this step.
5) N-Formyl-L-glutamate => L-Glutamate. Reaction R00525. No gene is listed for this step.

Ergothioneine biosynthesis, bacteria, histidine => ergothioneine (module M01062, partly present)
1) L-Glutamate + L-Cysteine => gamma-L-Glutamyl-L-cysteine. ATP + L-Glutamate + L-Cysteine <=> ADP + Orthophosphate + gamma-L-Glutamyl-L-cysteine (R00894, EC 6.3.2.2). Catalysed by glutamate---cysteine ligase: egtA (PS467_03450).
2) New starting compound: L-Histidine => Hercynine. L-Histidine + 3 S-Adenosyl-L-methionine + H+ <=> Hercynine + 3 S-Adenosyl-L-homocysteine (R01169, EC 2.1.1.44). Catalysed by L-histidine Nalpha-methyltransferase: egtD (PS467_03465).
3) gamma-L-Glutamyl-L-cysteine + Hercynine => gamma-L-Glutamyl-S-(hercyn-2-yl)-L-cysteine S-oxide. Hercynine + gamma-L-Glutamyl-L-cysteine + Oxygen <=> gamma-L-Glutamyl-S-(hercyn-2-yl)-L-cysteine S-oxide + H2O (R11013, EC 1.14.99.50). Catalysed by gamma-glutamyl hercynylcysteine S-oxide synthase: egtB (PS467_03455).
4) gamma-L-Glutamyl-S-(hercyn-2-yl)-L-cysteine S-oxide => S-(Hercyn-2-yl)-L-cysteine S-oxide. gamma-L-Glutamyl-S-(hercyn-2-yl)-L-cysteine S-oxide + H2O <=> S-(Hercyn-2-yl)-L-cysteine S-oxide + L-Glutamate (R11021, EC 3.5.1.118). Catalysed by gamma-glutamyl hercynylcysteine S-oxide hydrolase: egtC (PS467_03460).
5) S-(Hercyn-2-yl)-L-cysteine S-oxide => Ergothioneine. Reaction R11023. No gene is listed for this step.

Further reactions
Imidazole-4-acetaldehyde => Imidazole-4-acetate. Imidazole-4-acetaldehyde + NAD+ + H2O <=> Imidazole-4-acetate + NADH + H+ (R04065, EC 1.2.1.3). Catalysed by aldehyde dehydrogenase (NAD+): PS467_00250, PS467_13265, PS467_17930, PS467_19835, PS467_36000, PS467_38525, PS467_39895.

Modules complete in this genome
Histidine biosynthesis, PRPP => histidine (M00026)
